Methylglyoxal degradation in Neiella litorisoli

Class: Secondary metabolite metabolism. Proteins placed by automatic annotation (unreviewed entries).

Sub-pathway: (R)-lactate from methylglyoxal
Step 1 of 2: lactoylglutathione lyase (EC 4.4.1.5). Genes: gloA (IC617_16085, A0A8J6QS21)
  (R)-S-lactoylglutathione = methylglyoxal + glutathione [RHEA:19069]
Step 2 of 2: hydroxyacylglutathione hydrolase (EC 3.1.2.6). Genes: gloB (IC617_17260, A0A8J6QN11)
  an S-(2-hydroxyacyl)glutathione + H2O = a 2-hydroxy carboxylate + glutathione + H(+) [RHEA:21864]
